Glycosaminoglycan degradation - Apodemus sylvaticus (European woodmouse)
KEGG pathway asyl00531
Organism: Apodemus sylvaticus (European woodmouse) (Eukaryotes > Animals > Mammals > Rodents)
Genes are placed on KEGG's reference pathway by orthology. The organism may not use every step.
Class: Metabolism > Glycan biosynthesis and metabolism

Heparan sulfate degradation (module M00078, complete in this genome)
(1) Heparan sulfate <=> (GlcA)2 (GlcN)1 (GlcNAc)1 (LIdoA)1 (S)4. Heparan sulfate + H2O <=> Heparan sulfate + G13034 (R07811, EC 3.2.1.166, 3.2.1.-). Catalysed by heparanase: Hpse (127695911); heparanase 2: Hpse2 (127685190).
(2) (GlcA)2 (GlcN)1 (GlcNAc)1 (LIdoA)1 (S)4 => (GlcA)2 (GlcN)1 (GlcNAc)1 (LIdoA)1 (S)3. G13034 + H2O <=> G13035 + Sulfate (R07812, EC 3.1.6.13). Catalysed by iduronate 2-sulfatase: Ids (127674985).
(3) (GlcA)2 (GlcN)1 (GlcNAc)1 (LIdoA)1 (S)3 => (GlcA)2 (GlcN)1 (GlcNAc)1 (S)3. G13035 + H2O <=> G13036 + L-Iduronic acid (R07813, EC 3.2.1.76). Catalysed by L-iduronidase: Idua (127696024).
(4) (GlcA)2 (GlcN)1 (GlcNAc)1 (S)3 => (GlcA)2 (GlcN)1 (GlcNAc)1 (S)2. G13036 + H2O <=> G13037 + Sulfate (R07814, EC 3.10.1.1). Catalysed by N-sulfoglucosamine sulfohydrolase: Sgsh (127693389).
(5) (GlcA)2 (GlcN)1 (GlcNAc)1 (S)2 => (GlcA)2 (GlcNAc)2 (S)2. Acetyl-CoA + G13037 <=> CoA + G13038 (R07815, EC 2.3.1.78). Catalysed by heparan-alpha-glucosaminide N-acetyltransferase: Hgsnat (127668603).
(6) (GlcA)2 (GlcNAc)2 (S)2 => (GlcA)2 (GlcNAc)1 (S)2. G13038 + H2O <=> G13039 + N-Acetyl-D-glucosamine (R07816, EC 3.2.1.50). Catalysed by alpha-N-acetylglucosaminidase: Naglu (127694755).
(7) (GlcA)2 (GlcNAc)1 (S)2 => (GlcA)2 (GlcNAc)1 (S)1. Reaction R07817. No gene is listed for this step.
(8) (GlcA)2 (GlcNAc)1 (S)1 => (GlcA)1 (GlcNAc)1 (S)1. G13040 + H2O <=> G09660 + D-Glucuronate (R07818, EC 3.2.1.31). Catalysed by beta-glucuronidase: Gusb (127673195).
(9) (GlcA)1 (GlcNAc)1 (S)1 => (GlcA)1 (GlcNAc)1. G09660 + H2O <=> G02632 + Sulfate (R07819, EC 3.1.6.14). Catalysed by N-acetylglucosamine-6-sulfatase: Gns (127671309).

Keratan sulfate degradation (module M00079, complete in this genome)
(1) Keratan sulfate => (Gal)2 (GlcNAc)2 (S)3. Reaction R07805. No gene is listed for this step.
(2) (Gal)2 (GlcNAc)2 (S)3 => (Gal)2 (GlcNAc)2 (S)2. G01945 + H2O <=> G01977 + Sulfate (R07806, EC 3.1.6.4). Catalysed by N-acetylgalactosamine-6-sulfatase: Galns (127672054).
(3) (Gal)2 (GlcNAc)2 (S)2 => (Gal)1 (GlcNAc)2 (S)2. G01977 + H2O <=> G13073 + D-Galactose (R07807, EC 3.2.1.23). Catalysed by beta-galactosidase: Glb1 (127688437).
(4) (Gal)1 (GlcNAc)2 (S)2 => (Gal)1 (GlcNAc)2 (S)1. G13073 + H2O <=> G13074 + Sulfate (R07808, EC 3.1.6.14). Catalysed by N-acetylglucosamine-6-sulfatase: Gns.
(5) (Gal)1 (GlcNAc)2 (S)1 => (Gal)1 (GlcNAc)1 (S)1. G13074 + H2O <=> G01391 + N-Acetyl-D-glucosamine (R07809, EC 3.2.1.52). Catalysed by hexosaminidase: Hexb (127666930), Hexa (127688966).
  Alternative to steps 4-5: (Gal)1 (GlcNAc)2 (S)2 => (Gal)1 (GlcNAc)1 (S)1. G13073 + H2O <=> G01391 + N-Acetyl-D-glucosamine 6-sulfate (R07810, EC 3.2.1.52). Catalysed by hexosaminidase: Hexb, Hexa.

Dermatan sulfate degradation (module M00076, complete in this genome)
(1) Dermatan sulfate => (GalNAc)2 (GlcA)1 (LIdoA)1 (S)3. Reaction R07820. No gene is listed for this step.
(2) (GalNAc)2 (GlcA)1 (LIdoA)1 (S)3 => (GalNAc)2 (GlcA)1 (LIdoA)1 (S)2. G13041 + H2O <=> G13042 + Sulfate (R07821, EC 3.1.6.13). Catalysed by iduronate 2-sulfatase: Ids.
(3) (GalNAc)2 (GlcA)1 (LIdoA)1 (S)2 => (GalNAc)2 (GlcA)1 (S)2. G13042 + H2O <=> G12336 + L-Iduronic acid (R07822, EC 3.2.1.76). Catalysed by L-iduronidase: Idua.
(4) (GalNAc)2 (GlcA)1 (S)2 => (GalNAc)2 (GlcA)1 (S)1. G12336 + H2O <=> G13043 + Sulfate (R07823, EC 3.1.6.12). Catalysed by arylsulfatase B: Arsb (127666554).
(5) (GalNAc)2 (GlcA)1 (S)1 => DWA-2. G13043 + H2O <=> DWA-2 + N-Acetylgalactosamine (R07824, EC 3.2.1.35). Catalysed by hyaluronoglucosaminidase: Hyal4 (127677363), 127677365, 127677863, 127677864, Hyal1 (127688567), Hyal3 (127688568), Hyal2 (127688571).

Further reactions
  (GalNAc)2 (GlcA)1 (S)2 => DWA-2. G12336 + H2O <=> DWA-2 + N-Acetylgalactosamine 4-sulfate (R07825, EC 3.2.1.35). Catalysed by hyaluronoglucosaminidase: Hyal4, 127677365, 127677863, 127677864, Hyal1, Hyal3, Hyal2.
  Hyaluronic acid => (GlcA)2 (GlcNAc)2. Hyaluronic acid + H2O <=> Hyaluronic acid + G00526 (R10905, EC 3.2.1.35). Catalysed by hyaluronoglucosaminidase: Hyal4, 127677365, 127677863, 127677864, Hyal1, Hyal3, Hyal2.
  (GlcA)2 (GlcNAc)2 => (GlcA)1 (GlcNAc)2. G00526 + H2O <=> G00711 + D-Glucuronate (R10830, EC 3.2.1.31). Catalysed by beta-glucuronidase: Gusb.

Modules complete in this genome
  Dermatan sulfate degradation (M00076)
  Chondroitin sulfate degradation (M00077)
  Heparan sulfate degradation (M00078)
  Keratan sulfate degradation (M00079)
